Phytohormone action > auxin > transport > polar auxin transport
Calamus simplicifolius, MapMan bin assignment (PLAZA 5.0)

Identifier: 11.2.4.1
Parent bin: Phytohormone action > auxin > transport
Child terms with annotated genes: Phytohormone action > auxin > transport > polar auxin transport > auxin transporter (PIN) (19); Phytohormone action > auxin > transport > polar auxin transport > regulatory kinase (PINOID) (3)

Phytohormone action > auxin > transport > polar auxin transport > auxin transporter (PIN) (19):
CALSI_Maker00050656, CALSI_Maker00035385, CALSI_Maker00037191, CALSI_Maker00033752, CALSI_Maker00003364, CALSI_Maker00013557, CALSI_Maker00038702, CALSI_Maker00005176, CALSI_Maker00026785, CALSI_Maker00017580, CALSI_Maker00044755, CALSI_Maker00013930, CALSI_Maker00004842, CALSI_Maker00004400, CALSI_Maker00012222, CALSI_Maker00006086, CALSI_Maker00034116, CALSI_Maker00029663, CALSI_Maker00026778

Phytohormone action > auxin > transport > polar auxin transport > regulatory kinase (PINOID) (3):
CALSI_Maker00009365, CALSI_Maker00021889, CALSI_Maker00033915
